Pathway: Bacterial secretion system - Ornithobacterium rhinotracheale DSM 15997
KEGG pathway orh03070
Organism: Ornithobacterium rhinotracheale DSM 15997 (Prokaryotes > Bacteria > Bacteroidota > Ornithobacterium)
Genes are placed on KEGG's reference pathway by orthology. The organism may not use every step.
Class: Environmental Information Processing > Membrane transport

Genes
  Ornrh_1609: outer membrane protein [K12340]
  Ornrh_1428: outer membrane protein [K12340]
  Ornrh_0240: protein translocase subunit secF [K12257]
  Ornrh_1546: preprotein translocase, SecE subunit [K03073]
  Ornrh_1595: protein translocase, SecG subunit [K03075]
  Ornrh_0454: protein translocase subunit secY/sec61 alpha [K03076]
  Ornrh_1838: protein translocase subunit yajC [K03210]
  Ornrh_0025: membrane protein insertase, YidC/Oxa1 family, N-terminal domain protein [K03217]
  Ornrh_0130: preprotein translocase subunit SecA (ATPase, RNA helicase) [K03070; EC 7.4.2.8]
  Ornrh_1329: signal recognition particle-docking protein FtsY [K03110]
  Ornrh_1442: signal recognition particle subunit FFH/SRP54 (srp54) [K03106; EC 3.6.5.4]
  Ornrh_1726: twin arginine-targeting protein translocase, TatA/E family [K03116]
  Ornrh_0370: Sec-independent protein secretion pathway component [K03116]
  Ornrh_2306: twin arginine targeting protein translocase subunit TatC [K03118]
